Lipoprotein biosynthesis (N-acyl transfer) in Blastococcus saxobsidens

Class: Protein modification. Proteins placed by automatic annotation (unreviewed entries).

Member: apolipoprotein N-acyltransferase (EC 2.3.1.269). Genes: lnt (BKA19_1359, A0A4Q7Y4A6)
  N-terminal S-1,2-diacyl-sn-glyceryl-L-cysteinyl-[lipoprotein] + a glycerophospholipid = N-acyl-S-1,2-diacyl-sn-glyceryl-L-cysteinyl-[lipoprotein] + a 2-acyl-sn-glycero-3-phospholipid + H(+) [RHEA:48228]
